MapMan bin: Protein biosynthesis > translation initiation > Pre-Initiation Complex (PIC) module > eIF1 PIC assembly factor activity > assembly factor (eIF1A)
Species: Oryza brachyantha
Database: MapMan bin assignment (PLAZA 5.0)
Identifier: 17.4.1.1.2
Parent bin: Protein biosynthesis > translation initiation > Pre-Initiation Complex (PIC) module > eIF1 PIC assembly factor activity

Genes assigned to this bin (2):
- LOC102713000 (eukaryotic translation initiation factor 1A)
- LOC102709901 (eukaryotic translation initiation factor 1A-like)
